Pathway: Phenylalanine, tyrosine and tryptophan biosynthesis - Aristaeella hokkaidonensis
KEGG pathway ahc00400
Organism: Aristaeella hokkaidonensis (Prokaryotes > Bacteria > Clostridia > Aristaeella)
Genes are placed on KEGG's reference pathway by orthology. The organism may not use every step.
Only part of this genome's gene assignments is listed here.
Class: Metabolism > Amino acid metabolism

Tryptophan biosynthesis, chorismate => tryptophan (module M00023, complete in this genome):
1. Chorismate => Anthranilate. Chorismate + Ammonia <=> Anthranilate + Pyruvate + H2O (R00985, EC 4.1.3.27). Catalysed by anthranilate synthase component I: trpE (JYE49_14805); anthranilate synthase component II: JYE49_14810. Alternatively: Chorismate + L-Glutamine <=> Anthranilate + Pyruvate + L-Glutamate (R00986, EC 4.1.3.27). Catalysed by anthranilate synthase component I: trpE; anthranilate synthase component II: JYE49_14810.
2. Anthranilate <=> N-(5-Phospho-D-ribosyl)anthranilate. N-(5-Phospho-D-ribosyl)anthranilate + Diphosphate <=> Anthranilate + 5-Phospho-alpha-D-ribose 1-diphosphate (R01073, EC 2.4.2.18). Catalysed by anthranilate phosphoribosyltransferase: trpD (JYE49_14815).
3. N-(5-Phospho-D-ribosyl)anthranilate <=> 1-(2-Carboxyphenylamino)-1-deoxy-D-ribulose 5-phosphate (R03509, EC 5.3.1.24). Catalysed by phosphoribosylanthranilate isomerase: JYE49_14825.
4. 1-(2-Carboxyphenylamino)-1-deoxy-D-ribulose 5-phosphate <=> Indoleglycerol phosphate. 1-(2-Carboxyphenylamino)-1-deoxy-D-ribulose 5-phosphate <=> Indoleglycerol phosphate + CO2 + H2O (R03508, EC 4.1.1.48). Catalysed by indole-3-glycerol phosphate synthase: trpC (JYE49_14820).
5. Indoleglycerol phosphate <=> L-Tryptophan. L-Serine + Indoleglycerol phosphate <=> L-Tryptophan + D-Glyceraldehyde 3-phosphate + H2O (R02722, EC 4.2.1.20). Catalysed by tryptophan synthase alpha chain: JYE49_14835; tryptophan synthase beta chain: trpB (JYE49_14830); tryptophan synthase beta chain: JYE49_09645.

Shikimate pathway, phosphoenolpyruvate + erythrose-4P => chorismate (module M00022, partly present):
1. Phosphoenolpyruvate + D-Erythrose 4-phosphate => 2-Dehydro-3-deoxy-D-arabino-heptonate 7-phosphate. Phosphoenolpyruvate + D-Erythrose 4-phosphate + H2O <=> 2-Dehydro-3-deoxy-D-arabino-heptonate 7-phosphate + Orthophosphate (R01826, EC 2.5.1.54). Catalysed by 3-deoxy-7-phosphoheptulonate synthase: JYE49_09505; 3-deoxy-7-phosphoheptulonate synthase: aroF (JYE49_14420).
2. 2-Dehydro-3-deoxy-D-arabino-heptonate 7-phosphate => 3-Dehydroquinate. 2-Dehydro-3-deoxy-D-arabino-heptonate 7-phosphate <=> 3-Dehydroquinate + Orthophosphate (R03083, EC 4.2.3.4). Catalysed by 3-dehydroquinate synthase: aroB (JYE49_01065).
3. 3-Dehydroquinate <=> 3-Dehydroshikimate. 3-Dehydroquinate <=> 3-Dehydroshikimate + H2O (R03084, EC 4.2.1.10). Catalysed by 3-dehydroquinate dehydratase II: aroQ (JYE49_01050).
4. 3-Dehydroshikimate <=> Shikimate. Reaction R02413.
5. Shikimate => Shikimate 3-phosphate. ATP + Shikimate <=> ADP + Shikimate 3-phosphate (R02412, EC 2.7.1.71). Catalysed by shikimate kinase: JYE49_13160.
6. Shikimate 3-phosphate <=> 5-O-(1-Carboxyvinyl)-3-phosphoshikimate. Phosphoenolpyruvate + Shikimate 3-phosphate <=> Orthophosphate + 5-O-(1-Carboxyvinyl)-3-phosphoshikimate (R03460, EC 2.5.1.19). Catalysed by 3-phosphoshikimate 1-carboxyvinyltransferase: JYE49_01045.
7. 5-O-(1-Carboxyvinyl)-3-phosphoshikimate => Chorismate. 5-O-(1-Carboxyvinyl)-3-phosphoshikimate <=> Chorismate + Orthophosphate (R01714, EC 4.2.3.5). Catalysed by chorismate synthase: aroC (JYE49_01060).

Tyrosine biosynthesis, chorismate => HPP => tyrosine (module M00025, partly present):
1. Chorismate <=> Prephenate (R01715, EC 5.4.99.5). Catalysed by chorismate mutase / prephenate dehydratase: pheA (JYE49_14430).
2. Prephenate <=> 3-(4-Hydroxyphenyl)pyruvate. Prephenate + NAD+ <=> 3-(4-Hydroxyphenyl)pyruvate + CO2 + NADH + H+ (R01728, EC 1.3.1.12). Catalysed by prephenate dehydrogenase: JYE49_14425.
3. 3-(4-Hydroxyphenyl)pyruvate <=> L-Tyrosine. L-Tyrosine + 2-Oxoglutarate <=> 3-(4-Hydroxyphenyl)pyruvate + L-Glutamate (R00734, EC 2.6.1.9). Catalysed by histidinol-phosphate aminotransferase: JYE49_06695.

Further reactions:
- Prephenate => Phenylpyruvate. Prephenate <=> Phenylpyruvate + H2O + CO2 (R01373, EC 4.2.1.51). Catalysed by chorismate mutase / prephenate dehydratase: pheA.
- Phenylpyruvate <=> L-Phenylalanine. L-Phenylalanine + 2-Oxoglutarate <=> Phenylpyruvate + L-Glutamate (R00694, EC 2.6.1.9). Catalysed by histidinol-phosphate aminotransferase: JYE49_06695.
- L-Arogenate => L-Phenylalanine. L-Arogenate <=> L-Phenylalanine + H2O + CO2 (R00691, EC 4.2.1.51). Catalysed by chorismate mutase / prephenate dehydratase: pheA.
- Indoleglycerol phosphate <=> Indole. Indoleglycerol phosphate <=> Indole + D-Glyceraldehyde 3-phosphate (R02340, EC 4.2.1.20). Catalysed by tryptophan synthase alpha chain: JYE49_14835; tryptophan synthase beta chain: trpB; tryptophan synthase beta chain: JYE49_09645.
- Indole => L-Tryptophan. L-Serine + Indole <=> L-Tryptophan + H2O (R00674, EC 4.2.1.20). Catalysed by tryptophan synthase alpha chain: JYE49_14835; tryptophan synthase beta chain: trpB; tryptophan synthase beta chain: JYE49_09645.

Modules complete in this genome:
- Tryptophan biosynthesis, chorismate => tryptophan (M00023)
